Other glycan degradation - Vibrio scophthalmi
KEGG pathway vsc00511
Organism: Vibrio scophthalmi (Prokaryotes > Bacteria > other Gammaproteobacteria > Vibrio)
The steps and any description are KEGG's general ones. This genome's genes are matched to them by orthology.
Class: Metabolism > Glycan biosynthesis and metabolism

[Genes]
VSVS12_00312: Beta-N-acetylhexosaminidase [K12373; EC 3.2.1.52]
VSVS12_00702: Beta-N-acetylhexosaminidase [K12373; EC 3.2.1.52]
VSVS12_01444: Beta-mannosidase [K01192; EC 3.2.1.25]
